Organism: Cucumis sativus
Source: MapMan bin assignment (MapMan store resource 536)

NOC complexes (4):
csav3_2g034180, csav3_3g019010, csav3_7g022820, csav3_7g034120

Factor (1):
csav3_3g033580

Factor (1):
csav3_6g039970

ATP-dependent factor (1):
csav3_7g034610

Factor (1):
csav3_6g046130

Factor (2):
csav3_1g025580, csav3_2g018120

MapMan bin: Protein biosynthesis > ribosome biogenesis > large ribosomal subunit (LSU) > LSU processome > pre-60S ribosomal subunit nuclear export
Identifier: 17.1.2.2.2
Parent bin: Protein biosynthesis > ribosome biogenesis > large ribosomal subunit (LSU) > LSU processome
Child terms with annotated genes: Protein biosynthesis > ribosome biogenesis > large ribosomal subunit (LSU) > LSU processome > pre-60S ribosomal subunit nuclear export > NOC export complexes (4); Protein biosynthesis > ribosome biogenesis > large ribosomal subunit (LSU) > LSU processome > pre-60S ribosomal subunit nuclear export > export factor (ARX1) (1); Protein biosynthesis > ribosome biogenesis > large ribosomal subunit (LSU) > LSU processome > pre-60S ribosomal subunit nuclear export > export factor (Bud20) (1); Protein biosynthesis > ribosome biogenesis > large ribosomal subunit (LSU) > LSU processome > pre-60S ribosomal subunit nuclear export > ATP-dependent export factor (MDN1) (1); Protein biosynthesis > ribosome biogenesis > large ribosomal subunit (LSU) > LSU processome > pre-60S ribosomal subunit nuclear export > export factor (NMD3) (1); Protein biosynthesis > ribosome biogenesis > large ribosomal subunit (LSU) > LSU processome > pre-60S ribosomal subunit nuclear export > export factor (MRT4) (2)
